Hydrogen sulfide biosynthesis in Affinirhizobium rhizoryzae

Class: Sulfur metabolism. Proteins placed by automatic annotation (unreviewed entries).

Sub-pathway: sulfite from sulfate
Step 1 of 3: sulfate adenylyltransferase (EC 2.7.7.4). Genes: cysD (GGQ72_001396, A0A7W6LGP0)
  sulfate + ATP + H(+) = adenosine 5'-phosphosulfate + diphosphate [RHEA:18133]
Step 1 of 3: sulfate adenylyltransferase (EC 2.7.7.4); adenylyl-sulfate kinase (EC 2.7.1.25). Genes: cysN (GGQ72_001397, A0A7W6LGH9)
  sulfate + ATP + H(+) = adenosine 5'-phosphosulfate + diphosphate [RHEA:18133]
  adenosine 5'-phosphosulfate + ATP = 3'-phosphoadenylyl sulfate + ADP + H(+) [RHEA:24152]
